Sulfate assimilation in Scopus umbretta

Class: Sulfur metabolism. Proteins placed by automatic annotation (unreviewed entries).

Other members. Genes: Papss2 (SCOUMB_R04514, A0A7L4I3A3)
